# Protein biosynthesis > ribosome biogenesis > small ribosomal subunit (SSU) > SSU processome > pre-40S ribosomal subunit nuclear assembly > assembly factor (SWA3/RH36)

Organism: Marchantia polymorpha
Source: MapMan bin assignment (PLAZA 5.0)

Genes assigned to this bin (1):
- Mapoly0001s0280

Identifier: 17.1.3.2.1.14
Parent bin: Protein biosynthesis > ribosome biogenesis > small ribosomal subunit (SSU) > SSU processome > pre-40S ribosomal subunit nuclear assembly
